Triacylglycerol biosynthesis in Yimella lutea

Class: Glycerolipid metabolism. Proteins placed by automatic annotation (unreviewed entries).

Member: diacylglycerol O-acyltransferase (EC 2.3.1.20). Genes: FB459_0961 (A0A542EDY0), FB459_2989 (A0A542EJC6)
  an acyl-CoA + a 1,2-diacyl-sn-glycerol = a triacyl-sn-glycerol + CoA [RHEA:10868]
